Pathway: Fructose and mannose metabolism - Acinetobacter bereziniae
KEGG pathway aber00051
Organism: Acinetobacter bereziniae (Prokaryotes > Bacteria > other Gammaproteobacteria > Acinetobacter)
Projected from a reference pathway through KEGG orthologs, so not all of it need apply to this organism.
Class: Metabolism > Carbohydrate metabolism

[Reactions]
- D-Mannose 6-phosphate <=> D-Mannose 1-phosphate (R01818, EC 5.4.2.8). Catalysed by phosphomannomutase: BSR55_00450; phosphomannomutase / phosphoglucomutase: BSR55_04440.
- D-Fructose 1,6-bisphosphate => D-Fructose 6-phosphate. D-Fructose 1,6-bisphosphate + H2O <=> D-Fructose 6-phosphate + Orthophosphate (R00762, EC 3.1.3.11). Catalysed by fructose-1,6-bisphosphatase I: BSR55_13875.
- D-Fructose 1,6-bisphosphate <=> D-Glyceraldehyde 3-phosphate. D-Fructose 1,6-bisphosphate <=> Glycerone phosphate + D-Glyceraldehyde 3-phosphate (R01068, EC 4.1.2.13). Catalysed by fructose-bisphosphate aldolase, class II: BSR55_09765.
- D-Glyceraldehyde 3-phosphate <=> Glycerone phosphate (R01015, EC 5.3.1.1). Catalysed by triosephosphate isomerase (TIM): BSR55_19510.
- D-Fructose 1-phosphate <=> Glycerone phosphate + D-Glyceraldehyde (R02568, EC 4.1.2.13). Catalysed by fructose-bisphosphate aldolase, class II: BSR55_09765.
- L-Rhamnofuranose => L-Rhamnono-1,4-lactone. L-Rhamnofuranose + NAD+ <=> L-Rhamnono-1,4-lactone + NADH + H+ (R03942, EC 1.1.1.173). Catalysed by L-rhamnose 1-dehydrogenase: BSR55_00550.
- L-Rhamnonate => 2-Dehydro-3-deoxy-L-rhamnonate. L-Rhamnonate <=> 2-Dehydro-3-deoxy-L-rhamnonate + H2O (R03774, EC 4.2.1.90). Catalysed by L-rhamnonate dehydratase: BSR55_00520.
- 2-Dehydro-3-deoxy-L-rhamnonate => (S)-Lactaldehyde. 2-Dehydro-3-deoxy-L-rhamnonate <=> (S)-Lactaldehyde + Pyruvate (R02261, EC 4.1.2.53). Catalysed by 2-dehydro-3-deoxy-L-rhamnonate aldolase: BSR55_00525.
- 2,4-Diketo-3-deoxy-L-fuconate => (S)-Lactate. 2,4-Diketo-3-deoxy-L-fuconate + H2O <=> (S)-Lactate + Pyruvate (R10691, EC 3.7.1.26). Catalysed by 2,4-didehydro-3-deoxy-L-rhamnonate hydrolase: BSR55_03485.
- D-Sorbitol <=> D-Fructose. D-Sorbitol + NAD+ <=> D-Fructose + NADH + H+ (R00875, EC 1.1.1.-). Catalysed by galactitol 2-dehydrogenase / sorbitol dehydrogenase: BSR55_14610.
- L-Fucono-1,5-lactone => L-Fuconate. L-Fucono-1,5-lactone + H2O <=> L-Fuconate (R10689, EC 3.1.1.120). Catalysed by L-fucono-1,5-lactonase: BSR55_00535, BSR55_03495.
- L-Fuconate => 2-Dehydro-3-deoxy-L-fuconate. L-Fuconate <=> 2-Dehydro-3-deoxy-L-fuconate + H2O (R03688, EC 4.2.1.68). Catalysed by L-fuconate dehydratase: BSR55_03490.
- 2-Dehydro-3-deoxy-L-fuconate => 2,4-Diketo-3-deoxy-L-fuconate. 2-Dehydro-3-deoxy-L-fuconate + NAD+ <=> 2,4-Diketo-3-deoxy-L-fuconate + NADH + H+ (R10690, EC 1.1.1.434). Catalysed by 2-dehydro-3-deoxy-L-fuconate 4-dehydrogenase: BSR55_03480.
- beta-L-Fucopyranose => L-Fucono-1,5-lactone. beta-L-Fucopyranose + NADP+ <=> L-Fucono-1,5-lactone + NADPH + H+ (R13105, EC 1.1.1.435). Catalysed by L-fucose dehydrogenase: BSR55_03500.
- L-Rhamnose => L-Rhamnono-1,4-lactone. L-Rhamnose + NADP+ <=> L-Rhamnono-1,4-lactone + NADPH + H+ (R10788, EC 1.1.1.377, 1.1.1.378). Catalysed by L-rhamnose 1-dehydrogenase: BSR55_00550.
- L-Rhamnose => L-Rhamnono-1,4-lactone. L-Rhamnose + NAD+ <=> L-Rhamnono-1,4-lactone + NADH + H+ (R10995, EC 1.1.1.378). Catalysed by L-rhamnose 1-dehydrogenase: BSR55_00550.

[Compounds on the reference map, across all species]
D-Fructose 6-phosphate; D-Fructose; GDP-mannose; Glycerone phosphate; D-Glyceraldehyde 3-phosphate; D-Mannose; (S)-Lactate; L-Sorbose; alpha-D-Glucose; D-Mannose 6-phosphate; GDP-L-fucose; D-Fructose 1,6-bisphosphate; Mannitol; (S)-Lactaldehyde; Mannan; L-Rhamnose; D-Glyceraldehyde; D-Mannose 1-phosphate; D-Mannitol 1-phosphate; beta-D-Fructose 2,6-bisphosphate; D-Sorbitol; L-Rhamnulose; GDP-D-mannuronate; L-Fucose; D-Fructose 1-phosphate; Sorbitol 6-phosphate; L-Fuculose 1-phosphate; L-Rhamnulose 1-phosphate; GDP-4-dehydro-6-deoxy-D-mannose; Fructan; D-Allose; L-Fuconate; L-Fuculose; (Alginate)n; L-Rhamnonate; L-Rhamnofuranose; 1,4-beta-D-Mannan; Sorbose 1-phosphate; D-Allose 6-phosphate; GDP-6-deoxy-D-talose; L-Fucose 1-phosphate; L-Rhamnono-1,4-lactone; GDP-6-deoxy-D-mannose; beta-D-Fructose 2-phosphate; 2-Dehydro-3-deoxy-L-fuconate; 2-Dehydro-3-deoxy-L-rhamnonate; (beta-D-Mannuronate)n; Oligouronide with 4-deoxy-alpha-L-erythro-hex-4-enopyranuronosyl group; ADP-mannose; 2-(alpha-D-Mannosyl)-3-phosphoglycerate; 2-O-(alpha-D-Mannosyl)-D-glycerate; L-Fucono-1,5-lactone; D-Allulose 6-phosphate; 2,4-Diketo-3-deoxy-L-fuconate; beta-L-Fucopyranose

[Related pathways]
- Glycolysis / Gluconeogenesis; Galactose metabolism; Ascorbate and aldarate metabolism; Amino sugar and nucleotide sugar metabolism; Pyruvate metabolism
